Vesicle trafficking > post-Golgi trafficking > vesicle tethering > TRAPP-II complex-specific components > component TRAPPC2L
Digitaria exilis, MapMan bin assignment (PLAZA 5.0)

Identifier: 22.3.4.6.3
Parent bin: Vesicle trafficking > post-Golgi trafficking > vesicle tethering > TRAPP-II complex-specific components

Genes assigned to this bin (2):
- Dexi2B01G0023350
- Dexi2A01G0024610
